# CASTOR2
Organism: Homo sapiens
Evidence: text mining, prediction, high-throughput screens or automatic expansion of pathway diagrams; not curated as such by hand
Identifier: A6NHX0
Protein name: Cytosolic arginine sensor for mTORC1 subunit 2

Text-mined or predicted regulation:
Transcription factors without a cited paper, each regulates transcription of CASTOR2: FOXA1, FOXP1, TFAP2C [PAZAR, DoRothEA confidence D]